Organism: Trifolium pratense
Source: PlantRegMap
Method: promoter motif matches that lie in conserved elements or pass the FunTFBS conservation filter

Targets with a functional binding site (FunTFBS) (107):
Tp57577_TGAC_v2_gene22660, Tp57577_TGAC_v2_gene37933, Tp57577_TGAC_v2_gene22434, Tp57577_TGAC_v2_gene25973, Tp57577_TGAC_v2_gene5583, Tp57577_TGAC_v2_gene28234, Tp57577_TGAC_v2_gene3809, Tp57577_TGAC_v2_gene4098, Tp57577_TGAC_v2_gene12713, Tp57577_TGAC_v2_gene20612, Tp57577_TGAC_v2_gene35895, Tp57577_TGAC_v2_gene2103, Tp57577_TGAC_v2_gene37615, Tp57577_TGAC_v2_gene22478, Tp57577_TGAC_v2_gene4941, Tp57577_TGAC_v2_gene31318, Tp57577_TGAC_v2_gene18086, Tp57577_TGAC_v2_gene6176, Tp57577_TGAC_v2_gene37830, Tp57577_TGAC_v2_gene4851, Tp57577_TGAC_v2_gene5349, Tp57577_TGAC_v2_gene17393, Tp57577_TGAC_v2_gene23449, Tp57577_TGAC_v2_gene33164, Tp57577_TGAC_v2_gene11875,
Tp57577_TGAC_v2_gene4081, Tp57577_TGAC_v2_gene2446, Tp57577_TGAC_v2_gene20996, Tp57577_TGAC_v2_gene15817, Tp57577_TGAC_v2_gene15414, Tp57577_TGAC_v2_gene21686, Tp57577_TGAC_v2_gene40276, Tp57577_TGAC_v2_gene35714, Tp57577_TGAC_v2_gene30157, Tp57577_TGAC_v2_gene6483, Tp57577_TGAC_v2_gene38486, Tp57577_TGAC_v2_gene18185, Tp57577_TGAC_v2_gene33715, Tp57577_TGAC_v2_gene39153, Tp57577_TGAC_v2_gene12213, Tp57577_TGAC_v2_gene9604, Tp57577_TGAC_v2_gene12618, Tp57577_TGAC_v2_gene35635, Tp57577_TGAC_v2_gene1928, Tp57577_TGAC_v2_gene16811, Tp57577_TGAC_v2_gene33573, Tp57577_TGAC_v2_gene15073, Tp57577_TGAC_v2_gene24029, Tp57577_TGAC_v2_gene17753, Tp57577_TGAC_v2_gene15339,
Tp57577_TGAC_v2_gene2825, Tp57577_TGAC_v2_gene2459, Tp57577_TGAC_v2_gene8223, Tp57577_TGAC_v2_gene5395, Tp57577_TGAC_v2_gene31316, Tp57577_TGAC_v2_gene6613, Tp57577_TGAC_v2_gene8377, Tp57577_TGAC_v2_gene11920, Tp57577_TGAC_v2_gene5893, Tp57577_TGAC_v2_gene25879, Tp57577_TGAC_v2_gene27945, Tp57577_TGAC_v2_gene696, Tp57577_TGAC_v2_gene28239, Tp57577_TGAC_v2_gene15818, Tp57577_TGAC_v2_gene38338, Tp57577_TGAC_v2_gene12669, Tp57577_TGAC_v2_gene2027, Tp57577_TGAC_v2_gene12980, Tp57577_TGAC_v2_gene35217, Tp57577_TGAC_v2_gene8488, Tp57577_TGAC_v2_gene38907, Tp57577_TGAC_v2_gene32172, Tp57577_TGAC_v2_gene12490, Tp57577_TGAC_v2_gene11739, Tp57577_TGAC_v2_gene3732,
Tp57577_TGAC_v2_gene16033, Tp57577_TGAC_v2_gene8514, Tp57577_TGAC_v2_gene2436, Tp57577_TGAC_v2_gene36675, Tp57577_TGAC_v2_gene17125, Tp57577_TGAC_v2_gene23900, Tp57577_TGAC_v2_gene1582, Tp57577_TGAC_v2_gene2980, Tp57577_TGAC_v2_gene2317, Tp57577_TGAC_v2_gene37985, Tp57577_TGAC_v2_gene5002, Tp57577_TGAC_v2_gene3056, Tp57577_TGAC_v2_gene13249, Tp57577_TGAC_v2_gene1642, Tp57577_TGAC_v2_gene24296, Tp57577_TGAC_v2_gene20990, Tp57577_TGAC_v2_gene13861, Tp57577_TGAC_v2_gene37247, Tp57577_TGAC_v2_gene18678, Tp57577_TGAC_v2_gene32388, Tp57577_TGAC_v2_gene1195, Tp57577_TGAC_v2_gene15052, Tp57577_TGAC_v2_gene24603, Tp57577_TGAC_v2_gene25383, Tp57577_TGAC_v2_gene11618,
Tp57577_TGAC_v2_gene15708, Tp57577_TGAC_v2_gene15547, Tp57577_TGAC_v2_gene8999, Tp57577_TGAC_v2_gene13712, Tp57577_TGAC_v2_gene8023, Tp57577_TGAC_v2_gene9234, Tp57577_TGAC_v2_gene33384

Targets with a motif in a conserved element (398):
Tp57577_TGAC_v2_gene29089, Tp57577_TGAC_v2_gene1999, Tp57577_TGAC_v2_gene1015, Tp57577_TGAC_v2_gene2002, Tp57577_TGAC_v2_gene33728, Tp57577_TGAC_v2_gene27255, Tp57577_TGAC_v2_gene3321, Tp57577_TGAC_v2_gene26328, Tp57577_TGAC_v2_gene11533, Tp57577_TGAC_v2_gene32395, Tp57577_TGAC_v2_gene35976, Tp57577_TGAC_v2_gene5827, Tp57577_TGAC_v2_gene33322, Tp57577_TGAC_v2_gene9809, Tp57577_TGAC_v2_gene36673, Tp57577_TGAC_v2_gene11359, Tp57577_TGAC_v2_gene29722, Tp57577_TGAC_v2_gene13338, Tp57577_TGAC_v2_gene10656, Tp57577_TGAC_v2_gene34088, Tp57577_TGAC_v2_gene16235, Tp57577_TGAC_v2_gene18887, Tp57577_TGAC_v2_gene29522, Tp57577_TGAC_v2_gene34205, Tp57577_TGAC_v2_gene1714,
Tp57577_TGAC_v2_gene26220, Tp57577_TGAC_v2_gene4757, Tp57577_TGAC_v2_gene36793, Tp57577_TGAC_v2_gene26081, Tp57577_TGAC_v2_gene32737, Tp57577_TGAC_v2_gene7495, Tp57577_TGAC_v2_gene15124, Tp57577_TGAC_v2_gene35700, Tp57577_TGAC_v2_gene37614, Tp57577_TGAC_v2_gene12403, Tp57577_TGAC_v2_gene24489, Tp57577_TGAC_v2_gene8410, Tp57577_TGAC_v2_gene38707, Tp57577_TGAC_v2_gene12300, Tp57577_TGAC_v2_gene23188, Tp57577_TGAC_v2_gene26597, Tp57577_TGAC_v2_gene8092, Tp57577_TGAC_v2_gene28075, Tp57577_TGAC_v2_gene26953, Tp57577_TGAC_v2_gene2429, Tp57577_TGAC_v2_gene26116, Tp57577_TGAC_v2_gene37741, Tp57577_TGAC_v2_gene5376, Tp57577_TGAC_v2_gene32703, Tp57577_TGAC_v2_gene35958,
Tp57577_TGAC_v2_gene34929, Tp57577_TGAC_v2_gene6610, Tp57577_TGAC_v2_gene21574, Tp57577_TGAC_v2_gene28942, Tp57577_TGAC_v2_gene30747, Tp57577_TGAC_v2_gene14696, Tp57577_TGAC_v2_gene6751, Tp57577_TGAC_v2_gene34307, Tp57577_TGAC_v2_gene23519, Tp57577_TGAC_v2_gene1406, Tp57577_TGAC_v2_gene39056, Tp57577_TGAC_v2_gene27113, Tp57577_TGAC_v2_gene23533, Tp57577_TGAC_v2_gene19452, Tp57577_TGAC_v2_gene24388, Tp57577_TGAC_v2_gene38321, Tp57577_TGAC_v2_gene24340, Tp57577_TGAC_v2_gene24217, Tp57577_TGAC_v2_gene26869, Tp57577_TGAC_v2_gene24762, Tp57577_TGAC_v2_gene5044, Tp57577_TGAC_v2_gene33950, Tp57577_TGAC_v2_gene5385, Tp57577_TGAC_v2_gene9464, Tp57577_TGAC_v2_gene32165,
Tp57577_TGAC_v2_gene22658, Tp57577_TGAC_v2_gene21136, Tp57577_TGAC_v2_gene35678, Tp57577_TGAC_v2_gene17675, Tp57577_TGAC_v2_gene16608, Tp57577_TGAC_v2_gene38793, Tp57577_TGAC_v2_gene38884, Tp57577_TGAC_v2_gene17782, Tp57577_TGAC_v2_gene36877, Tp57577_TGAC_v2_gene25222, Tp57577_TGAC_v2_gene12593, Tp57577_TGAC_v2_gene13823, Tp57577_TGAC_v2_gene38625, Tp57577_TGAC_v2_gene14708, Tp57577_TGAC_v2_gene22288, Tp57577_TGAC_v2_gene37166, Tp57577_TGAC_v2_gene26969, Tp57577_TGAC_v2_gene17228, Tp57577_TGAC_v2_gene31504, Tp57577_TGAC_v2_gene18812, Tp57577_TGAC_v2_gene21702, Tp57577_TGAC_v2_gene18101, Tp57577_TGAC_v2_gene28125, Tp57577_TGAC_v2_gene1910, Tp57577_TGAC_v2_gene33328,
Tp57577_TGAC_v2_gene1024, Tp57577_TGAC_v2_gene34901, Tp57577_TGAC_v2_gene30345, Tp57577_TGAC_v2_gene19280, Tp57577_TGAC_v2_gene25408, Tp57577_TGAC_v2_gene3495, Tp57577_TGAC_v2_gene5398, Tp57577_TGAC_v2_gene18855, Tp57577_TGAC_v2_gene21384, Tp57577_TGAC_v2_gene37745, Tp57577_TGAC_v2_gene25405, Tp57577_TGAC_v2_gene12969, Tp57577_TGAC_v2_gene36615, Tp57577_TGAC_v2_gene14987, Tp57577_TGAC_v2_gene32852, Tp57577_TGAC_v2_gene27375, Tp57577_TGAC_v2_gene1764, Tp57577_TGAC_v2_gene29191, Tp57577_TGAC_v2_gene1941, Tp57577_TGAC_v2_gene36029, Tp57577_TGAC_v2_gene17458, Tp57577_TGAC_v2_gene6075, Tp57577_TGAC_v2_gene19148, Tp57577_TGAC_v2_gene5394, Tp57577_TGAC_v2_gene19810,
Tp57577_TGAC_v2_gene23853, Tp57577_TGAC_v2_gene38832, Tp57577_TGAC_v2_gene2415, Tp57577_TGAC_v2_gene11582, Tp57577_TGAC_v2_gene9226, Tp57577_TGAC_v2_gene34075, Tp57577_TGAC_v2_gene36032, Tp57577_TGAC_v2_gene23585, Tp57577_TGAC_v2_gene16612, Tp57577_TGAC_v2_gene32945, Tp57577_TGAC_v2_gene7627, Tp57577_TGAC_v2_gene3735, Tp57577_TGAC_v2_gene4687, Tp57577_TGAC_v2_gene17595, Tp57577_TGAC_v2_gene31759, Tp57577_TGAC_v2_gene8344, Tp57577_TGAC_v2_gene32515, Tp57577_TGAC_v2_gene31594, Tp57577_TGAC_v2_gene14727, Tp57577_TGAC_v2_gene6013, Tp57577_TGAC_v2_gene28995, Tp57577_TGAC_v2_gene19209, Tp57577_TGAC_v2_gene15438, Tp57577_TGAC_v2_gene33769, Tp57577_TGAC_v2_gene6290,
Tp57577_TGAC_v2_gene15573, Tp57577_TGAC_v2_gene15544, Tp57577_TGAC_v2_gene6933, Tp57577_TGAC_v2_gene25422, Tp57577_TGAC_v2_gene11984, Tp57577_TGAC_v2_gene4488, Tp57577_TGAC_v2_gene21849, Tp57577_TGAC_v2_gene4222, Tp57577_TGAC_v2_gene6589, Tp57577_TGAC_v2_gene23441, Tp57577_TGAC_v2_gene14875, Tp57577_TGAC_v2_gene3757, Tp57577_TGAC_v2_gene16503, Tp57577_TGAC_v2_gene38673, Tp57577_TGAC_v2_gene12083, Tp57577_TGAC_v2_gene5046, Tp57577_TGAC_v2_gene4797, Tp57577_TGAC_v2_gene13602, Tp57577_TGAC_v2_gene5539, Tp57577_TGAC_v2_gene29744, Tp57577_TGAC_v2_gene1136, Tp57577_TGAC_v2_gene36624, Tp57577_TGAC_v2_gene12342, Tp57577_TGAC_v2_gene22896, Tp57577_TGAC_v2_gene32082,
Tp57577_TGAC_v2_gene35709, Tp57577_TGAC_v2_gene2742, Tp57577_TGAC_v2_gene16580, Tp57577_TGAC_v2_gene12997, Tp57577_TGAC_v2_gene14228, Tp57577_TGAC_v2_gene12296, Tp57577_TGAC_v2_gene6490, Tp57577_TGAC_v2_gene21703, Tp57577_TGAC_v2_gene17565, Tp57577_TGAC_v2_gene20011, Tp57577_TGAC_v2_gene5067, Tp57577_TGAC_v2_gene26069, Tp57577_TGAC_v2_gene5541, Tp57577_TGAC_v2_gene11888, Tp57577_TGAC_v2_gene18560, Tp57577_TGAC_v2_gene5992, Tp57577_TGAC_v2_gene25129, Tp57577_TGAC_v2_gene2037, Tp57577_TGAC_v2_gene15950, Tp57577_TGAC_v2_gene4218, Tp57577_TGAC_v2_gene10724, Tp57577_TGAC_v2_gene16630, Tp57577_TGAC_v2_gene790, Tp57577_TGAC_v2_gene38373, Tp57577_TGAC_v2_gene26754,
Tp57577_TGAC_v2_gene29643, Tp57577_TGAC_v2_gene30282, Tp57577_TGAC_v2_gene18615, Tp57577_TGAC_v2_gene20215, Tp57577_TGAC_v2_gene22373, Tp57577_TGAC_v2_gene31934, Tp57577_TGAC_v2_gene27232, Tp57577_TGAC_v2_gene13269, Tp57577_TGAC_v2_gene37335, Tp57577_TGAC_v2_gene8161, Tp57577_TGAC_v2_gene1967, Tp57577_TGAC_v2_gene32083, Tp57577_TGAC_v2_gene33224, Tp57577_TGAC_v2_gene6643, Tp57577_TGAC_v2_gene28827, Tp57577_TGAC_v2_gene8051, Tp57577_TGAC_v2_gene24308, Tp57577_TGAC_v2_gene1747, Tp57577_TGAC_v2_gene16028, Tp57577_TGAC_v2_gene14749, Tp57577_TGAC_v2_gene12172, Tp57577_TGAC_v2_gene32121, Tp57577_TGAC_v2_gene26001, Tp57577_TGAC_v2_gene21561, Tp57577_TGAC_v2_gene14968,
Tp57577_TGAC_v2_gene24588, Tp57577_TGAC_v2_gene32572, Tp57577_TGAC_v2_gene5353, Tp57577_TGAC_v2_gene24413, Tp57577_TGAC_v2_gene3693, Tp57577_TGAC_v2_gene3190, Tp57577_TGAC_v2_gene33648, Tp57577_TGAC_v2_gene15619, Tp57577_TGAC_v2_gene34006, Tp57577_TGAC_v2_gene32830, Tp57577_TGAC_v2_gene38103, Tp57577_TGAC_v2_gene30150, Tp57577_TGAC_v2_gene25771, Tp57577_TGAC_v2_gene39100, Tp57577_TGAC_v2_gene32855, Tp57577_TGAC_v2_gene23426, Tp57577_TGAC_v2_gene4948, Tp57577_TGAC_v2_gene28850, Tp57577_TGAC_v2_gene33249, Tp57577_TGAC_v2_gene4103, Tp57577_TGAC_v2_gene23673, Tp57577_TGAC_v2_gene9104, Tp57577_TGAC_v2_gene5494, Tp57577_TGAC_v2_gene37172, Tp57577_TGAC_v2_gene13871,
Tp57577_TGAC_v2_gene13219, Tp57577_TGAC_v2_gene24894, Tp57577_TGAC_v2_gene33943, Tp57577_TGAC_v2_gene2208, Tp57577_TGAC_v2_gene26400, Tp57577_TGAC_v2_gene37214, Tp57577_TGAC_v2_gene23744, Tp57577_TGAC_v2_gene33310, Tp57577_TGAC_v2_gene4664, Tp57577_TGAC_v2_gene5536, Tp57577_TGAC_v2_gene28512, Tp57577_TGAC_v2_gene24224, Tp57577_TGAC_v2_gene1620, Tp57577_TGAC_v2_gene9360, Tp57577_TGAC_v2_gene31707, Tp57577_TGAC_v2_gene19383, Tp57577_TGAC_v2_gene3341, Tp57577_TGAC_v2_gene38895, Tp57577_TGAC_v2_gene17773, Tp57577_TGAC_v2_gene23976, Tp57577_TGAC_v2_gene9282, Tp57577_TGAC_v2_gene38935, Tp57577_TGAC_v2_gene21755, Tp57577_TGAC_v2_gene23239, Tp57577_TGAC_v2_gene21417,
Tp57577_TGAC_v2_gene6608, Tp57577_TGAC_v2_gene37410, Tp57577_TGAC_v2_gene39187, Tp57577_TGAC_v2_gene17770, Tp57577_TGAC_v2_gene31935, Tp57577_TGAC_v2_gene16026, Tp57577_TGAC_v2_gene10587, Tp57577_TGAC_v2_gene38750, Tp57577_TGAC_v2_gene29030, Tp57577_TGAC_v2_gene31540, Tp57577_TGAC_v2_gene38345, Tp57577_TGAC_v2_gene22216, Tp57577_TGAC_v2_gene18868, Tp57577_TGAC_v2_gene23147, Tp57577_TGAC_v2_gene35271, Tp57577_TGAC_v2_gene26475, Tp57577_TGAC_v2_gene31296, Tp57577_TGAC_v2_gene2337, Tp57577_TGAC_v2_gene28283, Tp57577_TGAC_v2_gene10633, Tp57577_TGAC_v2_gene8779, Tp57577_TGAC_v2_gene8906, Tp57577_TGAC_v2_gene6103, Tp57577_TGAC_v2_gene29742, Tp57577_TGAC_v2_gene23797,
Tp57577_TGAC_v2_gene1461, Tp57577_TGAC_v2_gene21751, Tp57577_TGAC_v2_gene32197, Tp57577_TGAC_v2_gene31677, Tp57577_TGAC_v2_gene12755, Tp57577_TGAC_v2_gene16259, Tp57577_TGAC_v2_gene5950, Tp57577_TGAC_v2_gene10542, Tp57577_TGAC_v2_gene19044, Tp57577_TGAC_v2_gene37883, Tp57577_TGAC_v2_gene21939, Tp57577_TGAC_v2_gene23187, Tp57577_TGAC_v2_gene21009, Tp57577_TGAC_v2_gene8158, Tp57577_TGAC_v2_gene24874, Tp57577_TGAC_v2_gene18190, Tp57577_TGAC_v2_gene29782, Tp57577_TGAC_v2_gene8002, Tp57577_TGAC_v2_gene31466, Tp57577_TGAC_v2_gene10503, Tp57577_TGAC_v2_gene12664, Tp57577_TGAC_v2_gene3667, Tp57577_TGAC_v2_gene19190, Tp57577_TGAC_v2_gene27080, Tp57577_TGAC_v2_gene10634,
Tp57577_TGAC_v2_gene12510, Tp57577_TGAC_v2_gene17925, Tp57577_TGAC_v2_gene5380, Tp57577_TGAC_v2_gene1561, Tp57577_TGAC_v2_gene16228, Tp57577_TGAC_v2_gene27730, Tp57577_TGAC_v2_gene17792, Tp57577_TGAC_v2_gene29094, Tp57577_TGAC_v2_gene23555, Tp57577_TGAC_v2_gene1494, Tp57577_TGAC_v2_gene33405, Tp57577_TGAC_v2_gene18551, Tp57577_TGAC_v2_gene11512, Tp57577_TGAC_v2_gene6563, Tp57577_TGAC_v2_gene13840, Tp57577_TGAC_v2_gene13162, Tp57577_TGAC_v2_gene9811, Tp57577_TGAC_v2_gene12690, Tp57577_TGAC_v2_gene5802, Tp57577_TGAC_v2_gene13289, Tp57577_TGAC_v2_gene6231, Tp57577_TGAC_v2_gene19543, Tp57577_TGAC_v2_gene32425, Tp57577_TGAC_v2_gene24759, Tp57577_TGAC_v2_gene13595,
Tp57577_TGAC_v2_gene25146, Tp57577_TGAC_v2_gene17232, Tp57577_TGAC_v2_gene8824, Tp57577_TGAC_v2_gene32705, Tp57577_TGAC_v2_gene6913, Tp57577_TGAC_v2_gene1906, Tp57577_TGAC_v2_gene19105, Tp57577_TGAC_v2_gene28534, Tp57577_TGAC_v2_gene2297, Tp57577_TGAC_v2_gene15560, Tp57577_TGAC_v2_gene13089, Tp57577_TGAC_v2_gene5036, Tp57577_TGAC_v2_gene32447, Tp57577_TGAC_v2_gene23570, Tp57577_TGAC_v2_gene24864, Tp57577_TGAC_v2_gene13662, Tp57577_TGAC_v2_gene32285, Tp57577_TGAC_v2_gene11206, Tp57577_TGAC_v2_gene2748, Tp57577_TGAC_v2_gene32901, Tp57577_TGAC_v2_gene30451, Tp57577_TGAC_v2_gene40092, Tp57577_TGAC_v2_gene17033, Tp57577_TGAC_v2_gene3373, Tp57577_TGAC_v2_gene23748,
Tp57577_TGAC_v2_gene33386, Tp57577_TGAC_v2_gene14582, Tp57577_TGAC_v2_gene2452, Tp57577_TGAC_v2_gene30623, Tp57577_TGAC_v2_gene18862, Tp57577_TGAC_v2_gene26455, Tp57577_TGAC_v2_gene19245, Tp57577_TGAC_v2_gene32176, Tp57577_TGAC_v2_gene34619, Tp57577_TGAC_v2_gene30602, Tp57577_TGAC_v2_gene30799, Tp57577_TGAC_v2_gene8491, Tp57577_TGAC_v2_gene12023, Tp57577_TGAC_v2_gene25102, Tp57577_TGAC_v2_gene5418, Tp57577_TGAC_v2_gene11229, Tp57577_TGAC_v2_gene1009, Tp57577_TGAC_v2_gene37243, Tp57577_TGAC_v2_gene8038, Tp57577_TGAC_v2_gene10080, Tp57577_TGAC_v2_gene4551, Tp57577_TGAC_v2_gene30124, Tp57577_TGAC_v2_gene1389

Regulon: Tp57577_TGAC_v2_gene25173 targets
